Organism: Homo sapiens

Predicted complexes listed under this subunit:
[this subunit], KPRP [hu.MAP]
[this subunit], S100A14 [hu.MAP3]
[this subunit], NCCRP1, S100A14 [hu.MAP2]
ALOX12B, [this subunit], KPRP, NCCRP1 [hu.MAP]
ALOX12B, [this subunit], S100A16, S100A14 [hu.MAP]
ALOX12B, [this subunit], NCCRP1, S100A14, CPA4 [hu.MAP2]
ALOX12B, [this subunit], KLK7, KPRP, S100A16, GSDMA, S100A14, CPA4 [hu.MAP]
ALOX12B, ARG1, [this subunit], CASP14, ECM1, NCCRP1, POF1B, S100A16, GSDMA, S100A14 [hu.MAP2]

Subunit: TGM1